Pyridoxine 5'-phosphate biosynthesis in Desulfoluna spongiiphila

Class: Cofactor biosynthesis. Proteins placed by automatic annotation (unreviewed entries).

Sub-pathway: pyridoxine 5'-phosphate from D-erythrose 4-phosphate
Step 3 of 5: phosphoserine transaminase (EC 2.6.1.52). Genes: serC (SAMN05216233_103273, A0A1G5CXF6)
  4-(phosphooxy)-L-threonine + 2-oxoglutarate = (R)-3-hydroxy-2-oxo-4-phosphooxybutanoate + L-glutamate [RHEA:16573]
  O-phospho-L-serine + 2-oxoglutarate = 3-phosphooxypyruvate + L-glutamate [RHEA:14329]
Step 4 of 5: 4-hydroxythreonine-4-phosphate dehydrogenase (EC 1.1.1.262). Genes: pdxA (SAMN05216233_101183, A0A1G5AH98)
  4-(phosphooxy)-L-threonine + NAD(+) = 3-amino-2-oxopropyl phosphate + CO2 + NADH [RHEA:32275]
Step 5 of 5: pyridoxine 5'-phosphate synthase (EC 2.6.99.2). Genes: pdxJ (SAMN05216233_118111, A0A1G5IBA0)
  3-amino-2-oxopropyl phosphate + 1-deoxy-D-xylulose 5-phosphate = pyridoxine 5'-phosphate + phosphate + 2 H2O + H(+) [RHEA:15265]
